XMP biosynthesis via salvage pathway in Anaerococcus porci

Class: Purine metabolism. Proteins placed by automatic annotation (unreviewed entries).

Sub-pathway: XMP from xanthine
Step 1 of 1: xanthine phosphoribosyltransferase (EC 2.4.2.22). Genes: xpt (FYJ26_05030, A0A6N7VEB4)
  XMP + diphosphate = xanthine + 5-phospho-alpha-D-ribose 1-diphosphate [RHEA:10800]
